Galactose metabolism in Lachancea thermotolerans CBS 6340

Class: Carbohydrate metabolism. Proteins placed by automatic annotation (unreviewed entries).

Member: galactokinase (EC 2.7.1.6). Genes: KLTH0A01936g (C5DBE5)
  alpha-D-galactose + ATP = alpha-D-galactose 1-phosphate + ADP + H(+) [RHEA:13553]
Member: UDP-glucose--hexose-1-phosphate uridylyltransferase (EC 2.7.7.12). Genes: KLTH0A01980g (C5DBE7)
  alpha-D-galactose 1-phosphate + UDP-alpha-D-glucose = alpha-D-glucose 1-phosphate + UDP-alpha-D-galactose [RHEA:13989]
